A KEGG organism pathway
Organism: Streptomyces coralus (Prokaryotes > Bacteria > Actinomycetota > Streptomyces)
The steps and any description are KEGG's general ones. This genome's genes are matched to them by orthology.

Reactions
  Cholesterol => Cholest-4-en-3-one. Cholesterol + Oxygen <=> Cholest-4-en-3-one + Hydrogen peroxide (R01459, EC 1.1.3.6). Catalysed by cholesterol oxidase: QU709_16065, QU709_32120.
  Cholest-4-en-3-one => Delta4-Dafachronic acid. Cholest-4-en-3-one + 6 Reduced ferredoxin + 6 H+ + 3 Oxygen <=> Delta4-Dafachronic acid + 6 Oxidized ferredoxin + 4 H2O (R11357, EC 1.14.15.29). Catalysed by cholest-4-en-3-one 26-monooxygenase: QU709_30820.
  Androstenedione => Androsta-1,4-diene-3,17-dione. Androstenedione + Acceptor <=> Androsta-1,4-diene-3,17-dione + Reduced acceptor (R09884, EC 1.3.99.4). Catalysed by 3-oxosteroid 1-dehydrogenase: kstD (QU709_17205).
  3-Hydroxy-9,10-secoandrosta-1,3,5(10)-triene-9,17-dione => 3,4-Dihydroxy-9,10-secoandrosta-1,3,5(10)-triene-9,17-dione. 3-Hydroxy-9,10-secoandrosta-1,3,5(10)-triene-9,17-dione + Reduced FMN + Oxygen <=> 3,4-Dihydroxy-9,10-secoandrosta-1,3,5(10)-triene-9,17-dione + FMN + H2O (R09819, EC 1.14.14.12). Catalysed by 3-hydroxy-9,10-secoandrosta-1,3,5(10)-triene-9,17-dione monooxygenase: QU709_41580; 3-hydroxy-9,10-secoandrosta-1,3,5(10)-triene-9,17-dione monooxygenase reductase component: QU709_23980.
  3-[(3aS,4S,7aS)-7a-Methyl-1,5-dioxo-octahydro-1H-inden-4-yl]propanoate => 3-[(3aS,4S,7aS)-7a-Methyl-1,5-dioxo-octahydro-1H-inden-4-yl]propanoyl-CoA. ATP + 3-[(3aS,4S,7aS)-7a-Methyl-1,5-dioxo-octahydro-1H-inden-4-yl]propanoate + CoA <=> AMP + Diphosphate + 3-[(3aS,4S,7aS)-7a-Methyl-1,5-dioxo-octahydro-1H-inden-4-yl]propanoyl-CoA (R10769, EC 6.2.1.41). Catalysed by HIP---CoA ligase: QU709_24095, QU709_44410, QU709_44600.
  3-[(3aS,4S,7aS)-7a-Methyl-1,5-dioxo-octahydro-1H-inden-4-yl]propanoyl-CoA <=> 3-[(3aS,4S,5R,7aS)-5-Hydroxy-7a-methyl-1-oxooctahydro-1H-inden-4-yl]propanoyl-CoA (R13475, EC 1.1.-.-). Catalysed by hydroxylacyl dehydrogenase: QU709_32710.
  3-[(3aS,4S,5R,7aS)-5-Hydroxy-7a-methyl-1-oxooctahydro-1H-inden-4-yl]propanoyl-CoA => (2E)-3-[(3aS,4S,5R,7aS)-5-Hydroxy-7a-methyl-1-oxooctahydro-1H-inden-4-yl]prop-2-enoyl-CoA. 3-[(3aS,4S,5R,7aS)-5-Hydroxy-7a-methyl-1-oxooctahydro-1H-inden-4-yl]propanoyl-CoA + Acceptor <=> (2E)-3-[(3aS,4S,5R,7aS)-5-Hydroxy-7a-methyl-1-oxooctahydro-1H-inden-4-yl]prop-2-enoyl-CoA + Reduced acceptor (R13476, EC 1.3.99.-). Catalysed by 5OH-HIP-CoA dehydrogenase: QU709_23950.
  (2E)-3-[(3aS,4S,5R,7aS)-5-Hydroxy-7a-methyl-1-oxooctahydro-1H-inden-4-yl]prop-2-enoyl-CoA => 3-[(3aS,4S,5R,7aS)-5-Hydroxy-7a-methyl-1-oxooctahydro-1H-inden-4-yl]-3-hydroxypropanoyl-CoA. (2E)-3-[(3aS,4S,5R,7aS)-5-Hydroxy-7a-methyl-1-oxooctahydro-1H-inden-4-yl]prop-2-enoyl-CoA + H2O <=> 3-[(3aS,4S,5R,7aS)-5-Hydroxy-7a-methyl-1-oxooctahydro-1H-inden-4-yl]-3-hydroxypropanoyl-CoA (R13477, EC 4.2.1.-). Catalysed by enoyl-CoA hydratase: QU709_05820, QU709_34930.
  3-[(3aS,4S,5R,7aS)-5-Hydroxy-7a-methyl-1-oxooctahydro-1H-inden-4-yl]-3-hydroxypropanoyl-CoA <=> 3-[(3aS,4S,5R,7aS)-5-Hydroxy-7a-methyl-1-oxooctahydro-1H-inden-4-yl]-3-oxopropanoyl-CoA (R13478). Catalysed by 3-hydroxyl acyl-CoA dehydrogenase: QU709_32750.
  3-[(3aS,4S,5R,7aS)-5-Hydroxy-7a-methyl-1-oxooctahydro-1H-inden-4-yl]-3-oxopropanoyl-CoA => Acetyl-CoA + (3aS,4S,5R,7aS)-5-Hydroxy-7a-methyl-1-oxooctahydro-1H-indene-4-carboxyl-CoA. 3-[(3aS,4S,5R,7aS)-5-Hydroxy-7a-methyl-1-oxooctahydro-1H-inden-4-yl]-3-oxopropanoyl-CoA + CoA <=> (3aS,4S,5R,7aS)-5-Hydroxy-7a-methyl-1-oxooctahydro-1H-indene-4-carboxyl-CoA + Acetyl-CoA (R13479, EC 2.3.1.16). Catalysed by acetyl-CoA acyltransferase: QU709_09355, QU709_30825, QU709_32720, QU709_37140, QU709_44395.
  (3aS,4S,5R,7aS)-5-Hydroxy-7a-methyl-1-oxooctahydro-1H-indene-4-carboxyl-CoA <=> (7aS)-7a-Methyl-1,5-dioxo-2,3,5,6,7,7a-hexahydro-1H-indene-4-carboxyl-CoA (R13480). Catalysed by hydroxylacyl dehydrogenase: QU709_32710; acyl-CoA dehydrogenase: QU709_32725.
  (7aS)-7a-Methyl-1,5-dioxo-2,3,5,6,7,7a-hexahydro-1H-indene-4-carboxyl-CoA => (3R)-2-(2-carboxyethyl)-3-methyl-6-oxocyclohex-1-ene-1-carboxyl-CoA. (7aS)-7a-Methyl-1,5-dioxo-2,3,5,6,7,7a-hexahydro-1H-indene-4-carboxyl-CoA + H2O <=> (3R)-2-(2-carboxyethyl)-3-methyl-6-oxocyclohex-1-ene-1-carboxyl-CoA (R13481, EC 4.1.-.-). Catalysed by HIEC-CoA hydrolase: QU709_32740.
  (3R)-2-(2-carboxyethyl)-3-methyl-6-oxocyclohex-1-ene-1-carboxyl-CoA => 9-Carboxy-6-methyl-3,7-dioxononanoyl-CoA. (3R)-2-(2-carboxyethyl)-3-methyl-6-oxocyclohex-1-ene-1-carboxyl-CoA + H2O <=> 9-Carboxy-6-methyl-3,7-dioxononanoyl-CoA (R13482, EC 4.1.-.-). Catalysed by COCHEA-CoA hydrolase alpha subunit: QU709_32735; COCHEA-CoA hydrolase beta subunit: QU709_32730.
  9-Carboxy-6-methyl-3,7-dioxononanoyl-CoA => Acetyl-CoA + 7-Carboxy-4-methyl-5-oxoheptanoyl-CoA. 9-Carboxy-6-methyl-3,7-dioxononanoyl-CoA + CoA <=> 7-Carboxy-4-methyl-5-oxoheptanoyl-CoA + Acetyl-CoA (R13483, EC 2.3.1.16). Catalysed by acetyl-CoA acyltransferase: QU709_09355, QU709_30825, QU709_32720, QU709_37140, QU709_44395.
  7-Carboxy-4-methyl-5-oxoheptanoyl-CoA => (2E)-7-Carboxy-4-methyl-5-oxohept-2-enoyl-CoA. 7-Carboxy-4-methyl-5-oxoheptanoyl-CoA + Acceptor <=> (2E)-7-Carboxy-4-methyl-5-oxohept-2-enoyl-CoA + Reduced acceptor (R13484, EC 1.3.99.-). Catalysed by acyl-CoA dehydrogenase: QU709_32705; acyl-CoA dehydrogenase: QU709_32700.
  (2E)-7-Carboxy-4-methyl-5-oxohept-2-enoyl-CoA => 7-Carboxy-3-hydroxy-4-methyl-5-oxoheptanoyl-CoA. (2E)-7-Carboxy-4-methyl-5-oxohept-2-enoyl-CoA + H2O <=> 7-Carboxy-3-hydroxy-4-methyl-5-oxoheptanoyl-CoA (R13485, EC 4.2.1.-). Catalysed by enoyl-CoA hydratase: QU709_44465.
  Delta4-Dafachronic acid => (25S)-3-Oxocholest-4-en-26-oyl-CoA. ATP + Delta4-Dafachronic acid + CoA <=> AMP + Diphosphate + (25S)-3-Oxocholest-4-en-26-oyl-CoA (R10770, EC 6.2.1.42). Catalysed by 3-oxocholest-4-en-26-oate---CoA ligase: QU709_42790.
  (25S)-3-Oxocholest-4-en-26-oyl-CoA => 3-Oxocholest-4,24-dien-26-oyl-CoA. (25S)-3-Oxocholest-4-en-26-oyl-CoA + Acceptor <=> 3-Oxocholest-4,24-dien-26-oyl-CoA + Reduced acceptor (R13463, EC 1.3.99.-). Catalysed by 3-oxocholest-4-en-26-oyl-CoA dehydrogenase alpha subunit: QU709_42345; 3-oxocholest-4-en-26-oyl-CoA dehydrogenase beta subunit: QU709_20825.
  (25R)-3-Oxocholest-4-en-26-oate => (25R)-3-Oxocholest-4-en-26-oyl-CoA. (25R)-3-Oxocholest-4-en-26-oate + ATP + CoA <=> (25R)-3-Oxocholest-4-en-26-oyl-CoA + AMP + Diphosphate (R13461, EC 6.2.1.42). Catalysed by 3-oxocholest-4-en-26-oate---CoA ligase: QU709_42790.
  (25R)-3-Oxocholest-4-en-26-oyl-CoA <=> (25S)-3-Oxocholest-4-en-26-oyl-CoA (R13462, EC 5.1.99.4). Catalysed by alpha-methylacyl-CoA racemase: QU709_04865.
  3,24-Dioxocholest-4-en-26-oyl-CoA => Propanoyl-CoA + 3-Oxochol-4-en-24-oyl-CoA. 3,24-Dioxocholest-4-en-26-oyl-CoA + CoA <=> 3-Oxochol-4-en-24-oyl-CoA + Propanoyl-CoA (R13467, EC 2.3.1.16). Catalysed by acetyl-CoA acyltransferase: QU709_09355, QU709_30825, QU709_32720, QU709_37140, QU709_44395.
  3-Oxochol-4,22-dien-24-oyl-CoA => (22S)-Hydroxy-3-oxochol-4-en-24-oyl-CoA. 3-Oxochol-4,22-dien-24-oyl-CoA + H2O <=> (22S)-Hydroxy-3-oxochol-4-en-24-oyl-CoA (R13469). Catalysed by 3-oxochol-4,22-dien-24-oyl-CoA hydratase (S-form): QU709_31055.
  (22S)-Hydroxy-3-oxochol-4-en-24-oyl-CoA => 3,22-Dioxochol-4-en-24-oyl-CoA. (22S)-Hydroxy-3-oxochol-4-en-24-oyl-CoA + NAD+ <=> 3,22-Dioxochol-4-en-24-oyl-CoA + NADH + H+ (R13470, EC 1.1.1.-). Catalysed by (22S)-hydroxy-3-oxochol-4-en-24-oyl-CoA dehydrogenase: QU709_31065.
  3,22-Dioxochol-4-en-24-oyl-CoA => Acetyl-CoA + 3-Oxopregnene-20-carboxyl-CoA. 3,22-Dioxochol-4-en-24-oyl-CoA + CoA <=> 3-Oxopregnene-20-carboxyl-CoA + Acetyl-CoA (R13471, EC 2.3.1.16). Catalysed by acetyl-CoA acyltransferase: QU709_09355, QU709_30825, QU709_32720, QU709_37140, QU709_44395.
  3-Oxo-4,17-pregnadiene-20-carboxyl-CoA => 17-Hydroxy-3-oxo-4-pregnene-20-carboxyl-CoA. 3-Oxo-4,17-pregnadiene-20-carboxyl-CoA + H2O <=> 17-Hydroxy-3-oxo-4-pregnene-20-carboxyl-CoA (R13473, EC 4.2.1.-). Catalysed by 3-oxo-4,17-pregnadiene-20-carboxyl-CoA hydratase alpha subunit: QU709_21510; 3-oxo-4,17-pregnadiene-20-carboxyl-CoA hydratase beta subunit: QU709_21515.
  17-Hydroxy-3-oxo-4-pregnene-20-carboxyl-CoA => Propanoyl-CoA + Androstenedione. 17-Hydroxy-3-oxo-4-pregnene-20-carboxyl-CoA <=> Androstenedione + Propanoyl-CoA (R13474, EC 4.1.3.-). Catalysed by 17-hydroxy-3-oxo-4-pregnene-20-carboxyl-CoA lyase: QU709_21520.

Name of this pathway: Steroid degradation - Streptomyces coralus
KEGG pathway scoa00984
Class: Metabolism > Xenobiotics biodegradation and metabolism
